# Pyruvate metabolism - Atta colombica
KEGG pathway acoc00620
Organism: Atta colombica (Eukaryotes > Animals > Insects > Hymenoptera)
Genes are placed on KEGG's reference pathway by orthology. The organism may not use every step.
Only part of this genome's gene assignments is listed here.
Class: Metabolism > Carbohydrate metabolism

## Pyruvate oxidation, pyruvate => acetyl-CoA (module M00307, complete in this genome)
Step 1: Pyruvate + Thiamin diphosphate => 2-(alpha-Hydroxyethyl)thiamine diphosphate. Pyruvate + Thiamin diphosphate <=> 2-(alpha-Hydroxyethyl)thiamine diphosphate + CO2 (R00014, EC 1.2.4.1). Catalysed by pyruvate dehydrogenase E1 component subunit alpha: 108692588; pyruvate dehydrogenase E1 component subunit beta: Pdhb (108687861), 108691217.
Step 2: 2-(alpha-Hydroxyethyl)thiamine diphosphate + Enzyme N6-(lipoyl)lysine <=> [Dihydrolipoyllysine-residue acetyltransferase] S-acetyldihydrolipoyllysine + Thiamin diphosphate (R03270, EC 1.2.4.1). Catalysed by pyruvate dehydrogenase E1 component subunit alpha: 108692588; pyruvate dehydrogenase E1 component subunit beta: Pdhb, 108691217.
Step 3: [Dihydrolipoyllysine-residue acetyltransferase] S-acetyldihydrolipoyllysine <=> Acetyl-CoA + Enzyme N6-(dihydrolipoyl)lysine. Acetyl-CoA + Enzyme N6-(dihydrolipoyl)lysine <=> CoA + [Dihydrolipoyllysine-residue acetyltransferase] S-acetyldihydrolipoyllysine (R02569, EC 2.3.1.12). Catalysed by pyruvate dehydrogenase E2 component (dihydrolipoyllysine-residue acetyltransferase): 108684591, muc (108686936).
  Alternative to steps 1-3: Pyruvate => Acetyl-CoA. Pyruvate + CoA + NAD+ <=> Acetyl-CoA + CO2 + NADH + H+ (R00209, EC 1.2.1.104). Catalysed by pyruvate dehydrogenase E1 component subunit alpha: 108692588; pyruvate dehydrogenase E1 component subunit beta: Pdhb, 108691217; dihydrolipoyl dehydrogenase: 108693443; pyruvate dehydrogenase E2 component (dihydrolipoyllysine-residue acetyltransferase): 108684591, muc.
Step 4: Enzyme N6-(dihydrolipoyl)lysine <=> Enzyme N6-(lipoyl)lysine. Enzyme N6-(dihydrolipoyl)lysine + NAD+ <=> Enzyme N6-(lipoyl)lysine + NADH + H+ (R07618, EC 1.8.1.4). Catalysed by dihydrolipoyl dehydrogenase: 108693443.

## Further reactions
  (S)-Malate <=> Pyruvate + CO2. (S)-Malate + NADP+ <=> Pyruvate + CO2 + NADPH + H+ (R00216, EC 1.1.1.40). Catalysed by malate dehydrogenase (oxaloacetate-decarboxylating)(NADP+): 108684530, Men (108689497).
  Oxaloacetate <=> (S)-Malate. (S)-Malate + NAD+ <=> Oxaloacetate + NADH + H+ (R00342, EC 1.1.1.37). Catalysed by malate dehydrogenase: Mdh1 (108686815); malate dehydrogenase: Mdh2 (108691345).
  Phosphoenolpyruvate => Pyruvate. ATP + Pyruvate <=> ADP + Phosphoenolpyruvate (R00200, EC 2.7.1.40). Catalysed by pyruvate kinase: 108692024.
  Acetyl phosphate => Acetate. Acetyl phosphate + H2O <=> Acetate + Orthophosphate (R00317, EC 3.6.1.7). Catalysed by acylphosphatase: 108688207, 108690232.
  Acetate <=> Acetyl adenylate. ATP + Acetate <=> Diphosphate + Acetyl adenylate (R00316, EC 6.2.1.1). Catalysed by acetyl-CoA synthetase: AcCoAS (108688959).
  Acetyl adenylate <=> Acetyl-CoA. Acetyl adenylate + CoA <=> AMP + Acetyl-CoA (R00236, EC 6.2.1.1). Catalysed by acetyl-CoA synthetase: AcCoAS.
  Acetyl-CoA => Acetoacetyl-CoA. 2 Acetyl-CoA <=> CoA + Acetoacetyl-CoA (R00238, EC 2.3.1.9). Catalysed by acetyl-CoA C-acetyltransferase: Acat2 (108689913), Acat1 (108695086).
  Pyruvate => Oxaloacetate. ATP + Pyruvate + HCO3- <=> ADP + Orthophosphate + Oxaloacetate (R00344, EC 6.4.1.1). Catalysed by pyruvate carboxylase: PCB (108686068).
  Acetyl-CoA => Malonyl-CoA. ATP + Acetyl-CoA + HCO3- <=> ADP + Orthophosphate + Malonyl-CoA (R00742, EC 6.4.1.2). Catalysed by acetyl-CoA carboxylase / biotin carboxylase 1: ACC (108693226).
  Phosphoenolpyruvate => Pyruvate. Nucleoside triphosphate + Pyruvate <=> NDP + Phosphoenolpyruvate (R02320, EC 2.7.1.40). Catalysed by pyruvate kinase: 108692024.
  Oxaloacetate <=> Phosphoenolpyruvate. GTP + Oxaloacetate <=> GDP + Phosphoenolpyruvate + CO2 (R00431, EC 4.1.1.32). Catalysed by phosphoenolpyruvate carboxykinase (GTP): 108684840.
  Oxaloacetate <=> Phosphoenolpyruvate. ITP + Oxaloacetate <=> IDP + Phosphoenolpyruvate + CO2 (R00726, EC 4.1.1.32). Catalysed by phosphoenolpyruvate carboxykinase (GTP): 108684840.
  (S)-Malate <=> Fumarate. (S)-Malate <=> Fumarate + H2O (R01082, EC 4.2.1.2). Catalysed by fumarate hydratase, class II: 108686614.
  (S)-Lactate <=> Pyruvate. (S)-Lactate + NAD+ <=> Pyruvate + NADH + H+ (R00703, EC 1.1.1.27). Catalysed by L-lactate dehydrogenase: 108686035.
  Ethanol <=> Acetaldehyde. Ethanol + NADP+ <=> Acetaldehyde + NADPH + H+ (R00746, EC 1.1.1.2). Catalysed by alcohol dehydrogenase (NADP+): 108690144, 108690154.
  Acetaldehyde <=> Acetate. Acetaldehyde + NAD+ + H2O <=> Acetate + NADH + H+ (R00710, EC 1.2.1.3). Catalysed by aldehyde dehydrogenase (NAD+): 108685699, Aldh (108687188); aldehyde dehydrogenase family 7 member A1: Aldh7A1 (108689502).
  Ethanol <=> Acetaldehyde. Ethanol + NAD+ <=> Acetaldehyde + NADH + H+ (R00754, EC 1.1.1.1). Catalysed by S-(hydroxymethyl)glutathione dehydrogenase / alcohol dehydrogenase: Fdh (108687936).
  (R)-S-Lactoylglutathione => (R)-Lactate. (R)-S-Lactoylglutathione + H2O <=> Glutathione + (R)-Lactate (R01736, EC 3.1.2.6). Catalysed by hydroxyacylglutathione hydrolase: 108689992.
  (R)-Lactaldehyde <=> Methylglyoxal. (R)-Lactaldehyde + NAD+ <=> Methylglyoxal + NADH + H+ (R02527, EC 1.1.1.79). Catalysed by glyoxylate/hydroxypyruvate reductase: 108687733, 108692003.
  (R)-S-Lactoylglutathione <=> Methylglyoxal. (R)-S-Lactoylglutathione <=> Glutathione + Methylglyoxal (R02530, EC 4.4.1.5). Catalysed by lactoylglutathione lyase: Glo1 (108693664).

## Modules complete in this genome
  Pyruvate oxidation, pyruvate => acetyl-CoA (M00307)
